One subsystem of 2608999.3 (emmamglass/ProbioticsAndWomensHealth), a genome-scale metabolic model of Cupriavidus cauae: 5 reactions and 9 genes.
The model file names no subsystems; reactions are grouped by the subsystem or pathway that their identifiers have in BiGG, VMH, KEGG or MetaCyc, so a group may be only a fragment of its pathway.
Identifiers like reh:H16_A0784 are KEGG genes, often of other species, which seem to stand in for this genome's matching genes.

reaction | equation | compartment | EC | gene rule | PMID
(5-Glutamyl)-peptide:amino-acid 5-glutamyltransferase | L-3-Cyanoalanine + L-Glutamate <=> gamma-Glutamyl-beta-cyanoalanine + H2O | cytosol | 2.3.2.2 | reh:H16_A0784 or cti:RALTA_A1059 or cgd:CR3_0605 or cgd:CR3_4037 or cgd:CR3_2078 | -
(R)-Prunasin beta-D-glucohydrolase | H2O + (R)-Prunasin <=> Mandelonitrile + ALPHA-D-GLUCOSE | cytosol | 3.2.1.118 | cgd:CR3_4396 or now:GBF35_11770 or noa:BKM31_32915 | -
amygdalin beta-glucosidase | (R)-Prunasin + ALPHA-D-GLUCOSE <=> (R)-Amygdalin + H2O | cytosol | 3.2.1.117 | cgd:CR3_4396 or now:GBF35_11770 or noa:BKM31_32915 | -
alpha-Aminopropiononitrile aminohydrolase | alpha-Aminopropiononitrile + 2 H2O + H+ <=> NH3 + D-Alanine | cytosol | 3.5.5.1 | dar:Daro_3329 | -
gamma-Amino-gamma-cyanobutanoate aminohydrolase | 4-Amino-4-cyanobutanoic acid + 2 H2O <=> NH3 + D-Glutamate | cytosol | 3.5.5.1 | dar:Daro_3329 | -

Subsystem: Cyanoamino acid metabolism